MapMan bin: Carbohydrate metabolism > starch metabolism > granule initiation > initiation factor (MFP1)
Species: Olea europaea
Database: MapMan bin assignment (PLAZA 5.0)
Identifier: 3.2.1.4
Parent bin: Carbohydrate metabolism > starch metabolism > granule initiation

Genes assigned to this bin (1):
- Oeu033484.1
